Organism: Streptomyces ficellus. Proteins placed by automatic annotation (unreviewed entries).

Sub-pathway: L-homoserine from L-aspartate
Step 1 of 3: aspartate kinase (EC 2.7.2.4). Genes: EIZ62_14885 (A0A6I6FP07)
  L-aspartate + ATP = 4-phospho-L-aspartate + ADP [RHEA:23776]
Step 2 of 3: aspartate-semialdehyde dehydrogenase (EC 1.2.1.11). Genes: asd (EIZ62_22030, A0A6I6FC33)
  L-aspartate 4-semialdehyde + phosphate + NADP(+) = 4-phospho-L-aspartate + NADPH + H(+) [RHEA:24284]
Step 3 of 3: homoserine dehydrogenase (EC 1.1.1.3). Genes: EIZ62_09860 (A0A6I6FHB8)
  L-homoserine + NAD(+) = L-aspartate 4-semialdehyde + NADH + H(+) [RHEA:15757]
  L-homoserine + NADP(+) = L-aspartate 4-semialdehyde + NADPH + H(+) [RHEA:15761]

Sub-pathway: L-methionine from L-homocysteine (MetE route)
Step 1 of 1: 5-methyltetrahydropteroyltriglutamate--homocysteine S-methyltransferase (EC 2.1.1.14). Genes: metE (EIZ62_01400, A0A6I6FEX6)
  5-methyltetrahydropteroyltri-L-glutamate + L-homocysteine = tetrahydropteroyltri-L-glutamate + L-methionine [RHEA:21196]

Sub-pathway: L-methionine from L-homocysteine (MetH route)
Step 1 of 1: methionine synthase (EC 2.1.1.13). Genes: metH (EIZ62_03975, A0A6I6F1I1), metH (EIZ62_26960, A0A6I6FJE6)
  (6S)-5-methyl-5,6,7,8-tetrahydrofolate + L-homocysteine = (6S)-5,6,7,8-tetrahydrofolate + L-methionine [RHEA:11172]

Pathway: L-methionine biosynthesis via de novo pathway (amino-acid biosynthesis) in Streptomyces ficellus.
